L-tryptophan biosynthesis in candidate division MSBL1 archaeon SCGC-AAA382A20

Class: Amino-acid biosynthesis. Proteins placed by automatic annotation (unreviewed entries).

Sub-pathway: L-tryptophan from chorismate
Step 4 of 5: indole-3-glycerol-phosphate synthase (EC 4.1.1.48). Genes: AKJ51_01075 (A0A133VM70)
  1-(2-carboxyphenylamino)-1-deoxy-D-ribulose 5-phosphate + H(+) = (1S,2R)-1-C-(indol-3-yl)glycerol 3-phosphate + CO2 + H2O [RHEA:23476]
Step 5 of 5: tryptophan synthase (EC 4.2.1.20). Genes: AKJ51_05020 (A0A133VGB1)
  (1S,2R)-1-C-(indol-3-yl)glycerol 3-phosphate + L-serine = D-glyceraldehyde 3-phosphate + L-tryptophan + H2O [RHEA:10532]
